Pathway: Two-component system - Haloarcula marismortui ATCC 33800
KEGG pathway hsin02020
Organism: Haloarcula marismortui ATCC 33800 (Prokaryotes > Archaea > Methanobacteriota > Haloarcula)
Projected from a reference pathway through KEGG orthologs, so not all of it need apply to this organism.
Class: Environmental Information Processing > Signal transduction

Interactions and regulation (reference wiring, genes placed by orthology)
  Key: -> activation, -| inhibition, => induced expression, =| repressed expression, --- binding, -+- dissociation, ..> indirect effect, -/- lost interaction, ... state change.
  KDQ40_08020 [cpxR] => KDQ40_08310 [degP]
  the complex of KDQ40_15955 [cheA] + KDQ40_06715 [mcp] group (KDQ40_06715 [mcp], KDQ40_07210 [mcp], KDQ40_09635 [mcp], KDQ40_10905 [mcp], KDQ40_13460 [mcp], KDQ40_14630 [mcp], KDQ40_15175 [mcp], KDQ40_17550 [mcp], KDQ40_20780 [mcp], KDQ40_01980 [mcp], KDQ40_05425 [mcp], KDQ40_00445 [mcp]) + KDQ40_15965 [cheW]/KDQ40_03145 [cheW] -> KDQ40_16000 [cheY]; KDQ40_15960 [cheB] (phosphorylation)
  KDQ40_15960 [cheB] -| KDQ40_06715 [mcp] group (demethylation)
  KDQ40_15950 [cheR] -> KDQ40_06715 [mcp] group (methylation)

Genes
  KDQ40_08420: alkaline phosphatase D family protein [K01113; EC 3.1.3.1]
  KDQ40_00195: substrate-binding domain-containing protein [K02040]
  KDQ40_03045: PstS family phosphate ABC transporter substrate-binding protein [K02040]
  KDQ40_08020: response regulator [K07662]
  KDQ40_08310: trypsin-like peptidase domain-containing protein [K04771; EC 3.4.21.107]
  KDQ40_01985: cytochrome AA3 biosynthesis protein [K02259; EC 1.17.99.9]
  KDQ40_03175: glycoside hydrolase family 68 protein [K00692; EC 2.4.1.10]
  KDQ40_16815: CoA ester lyase [K01644; EC 4.1.3.34]
  KDQ40_09450: triphosphoribosyl-dephospho-CoA synthase [K05966; EC 2.4.2.52]
  KDQ40_04460: molybdopterin-dependent oxidoreductase [K00370; EC 1.7.5.1, 1.7.99.-]
  KDQ40_04455: respiratory nitrate reductase subunit beta [K00371; EC 1.7.5.1, 1.7.99.-]
  KDQ40_14065: P-II family nitrogen regulator [K04751]
  glnA (KDQ40_13375): type I glutamate--ammonia ligase [K01915; EC 6.3.1.2]
  KDQ40_01945: short-chain fatty acid transporter [K02106]
  KDQ40_09945: thiolase family protein [K00626; EC 2.3.1.9]
  KDQ40_16615: 3-ketoacyl-CoA thiolase [K00626; EC 2.3.1.9]
  KDQ40_16880: thiolase domain-containing protein [K00626; EC 2.3.1.9]
  KDQ40_05620: thiolase domain-containing protein [K00626; EC 2.3.1.9]
  KDQ40_05765: thiolase family protein [K00626; EC 2.3.1.9]
  KDQ40_15950: protein-glutamate O-methyltransferase CheR [K00575; EC 2.1.1.80]
  KDQ40_06715: HAMP domain-containing protein [K03406]
  KDQ40_07210: extracellular solute-binding protein [K03406]
  KDQ40_09635: methyl-accepting chemotaxis protein [K03406]
  KDQ40_10905: HAMP domain-containing protein [K03406]
  KDQ40_13460: methyl-accepting chemotaxis protein [K03406]
  KDQ40_14630: HAMP domain-containing protein [K03406]
  KDQ40_15175: methyl-accepting chemotaxis protein [K03406]
  KDQ40_17550: HAMP domain-containing protein [K03406]
  KDQ40_20780: HAMP domain-containing protein [K03406]
  KDQ40_01980: PAS domain-containing protein [K03406]
  KDQ40_05425: methyl-accepting chemotaxis protein [K03406]
  KDQ40_00445: methyl-accepting chemotaxis protein [K03406]
  KDQ40_15965: purine-binding chemotaxis protein CheW [K03408]
  KDQ40_03145: purine-binding chemotaxis protein CheW [K03408]
  KDQ40_15955: chemotaxis protein CheA [K03407; EC 2.7.13.3]
  KDQ40_16000: response regulator [K03413]
  KDQ40_15960: chemotaxis response regulator protein-glutamate methylesterase [K03412; EC 3.1.1.61, 3.5.1.44]
  KDQ40_16485: cytochrome ubiquinol oxidase subunit I [K00425; EC 7.1.1.7]
  KDQ40_16480: cytochrome d ubiquinol oxidase subunit II [K00426; EC 7.1.1.7]
  wecB (KDQ40_18920): UDP-N-acetylglucosamine 2-epimerase (non-hydrolyzing) [K01791; EC 5.1.3.14]
  KDQ40_18915: nucleotide sugar dehydrogenase [K02472; EC 1.1.1.336]
  KDQ40_07085: right-handed parallel beta-helix repeat-containing protein [K01051; EC 3.1.1.11]
